MapMan bin: Multi-process regulation > UPR (Unfolded Protein Response) signalling > IRE1-bZIP60 pathway > regulatory mediator (SVB)
Species: Arabidopsis thaliana
Database: MapMan bin assignment (PLAZA 5.0)
Identifier: 27.11.1.3
Parent bin: Multi-process regulation > UPR (Unfolded Protein Response) signalling > IRE1-bZIP60 pathway

Genes assigned to this bin (6):
AT1G09310, AT1G30020, AT4G24130, AT5G46230, AT5G49600, SVB
